A KEGG organism pathway
Organism: Candidatus Electronema aureum (Prokaryotes > Bacteria > Thermodesulfobacteriota > Electronema)
Projected from a reference pathway through KEGG orthologs, so not all of it need apply to this organism.
Only part of this genome's gene assignments is listed here.

## Reactions
- D-Fructose 1,6-bisphosphate => D-Fructose 6-phosphate. D-Fructose 1,6-bisphosphate + H2O <=> D-Fructose 6-phosphate + Orthophosphate (R00762, EC 3.1.3.11). Catalysed by fructose-1,6-bisphosphatase I: fbp (LDFHOB_07085).
- D-Erythrose 4-phosphate + D-Fructose 6-phosphate => Sedoheptulose 7-phosphate + D-Glyceraldehyde 3-phosphate. Sedoheptulose 7-phosphate + D-Glyceraldehyde 3-phosphate <=> D-Erythrose 4-phosphate + D-Fructose 6-phosphate (R08575, EC 2.2.1.2). Catalysed by transaldolase: fsa (LDFHOB_04090).
- D-Ribose 5-phosphate <=> D-Ribulose 5-phosphate (R01056, EC 5.3.1.6). Catalysed by ribose 5-phosphate isomerase B: rpiB (LDFHOB_13940).
- D-Xylulose 5-phosphate => D-Ribulose 5-phosphate. D-Ribulose 5-phosphate <=> D-Xylulose 5-phosphate (R01529, EC 5.1.3.1). Catalysed by ribulose-phosphate 3-epimerase: rpe (LDFHOB_05555).
- Oxaloacetate => (S)-Malate. (S)-Malate + NAD+ <=> Oxaloacetate + NADH + H+ (R00342, EC 1.1.1.37). Catalysed by malate dehydrogenase: mdh (LDFHOB_04955).

Name of this pathway: Carbon fixation in photosynthetic organisms - Candidatus Electronema aureum
KEGG pathway eaq00710
Class: Metabolism > Energy metabolism
